23S rRNA modification in Candidatus Azobacteroides pseudotrichonymphae genomovar. CFP2 CfPt1-2

Genome GCF_000010645.1 (Bacteroidota); 3 of 12 orthologous groups present.

- RlmN, 23S rRNA A2503 and tRNA A37 adenine C2-methylase RlmN (COG0820; EC 2.1.1.192): CFPG_RS01820 (WP_041572388.1, 346 aa)
  (1) adenosine(2503) in 23S rRNA + 2 reduced [2Fe-2S]-[ferredoxin] + 2 S-adenosyl-L-methionine = 2-methyladenosine(2503) in 23S rRNA + 5'-deoxyadenosine + L-methionine + 2 oxidized [2Fe-2S]-[ferredoxin] + S-adenosyl-L-homocysteine. (2) adenosine(37) in tRNA + 2 reduced [2Fe-2S]-[ferredoxin] + 2 S-adenosyl-L-methionine = 2-methyladenosine(37) in tRNA + 5'-deoxyadenosine + L-methionine + 2 oxidized [2Fe-2S]-[ferredoxin] + S-adenosyl-L-homocysteine
- RlhA, 23S rRNA C2501 and tRNA U34 5'-hydroxylation protein RlhA/YrrN/YrrO (COG0826): CFPG_RS03495 (WP_012573627.1, 415 aa)
- RluA, 23S rRNA- or tRNA-specific pseudouridine synthase RluA (COG0564; EC 5.4.99.28;EC 5.4.99.29): CFPG_RS00630 (WP_012573139.1, 342 aa)
  uridine(32) in tRNA = pseudouridine(32) in tRNA; uridine(746) in 23S rRNA = pseudouridine(746) in 23S rRNA
Not found in this genome: RlmE (COG0293), RlmF (COG3129), RlmH (COG1576), RlmJ (COG2961), RlmK (COG1092), RlmL (COG0116), RlmM (COG2933), MrnC (COG1939), YhaM (COG3481)
